Pyruvate metabolism in actinobacterium LLX17
Subsystem of EMBL GEMs actinobacterium LLX17, a genome-scale metabolic model of actinobacterium LLX17. It holds 5 reactions and 5 genes.
The model file names no subsystems; reactions are grouped by the subsystem or pathway that their identifiers have in BiGG, VMH, KEGG or MetaCyc, so a group may be only a fragment of its pathway.

1. Acetate kinase (ACKr), EC 2.7.2.15
   Acetate + ATP <=> Acetyl phosphate + ADP  (cytosol)
   Genes: WP_023646603.1

2. Acetyl-CoA synthetase (ACS), EC 6.2.1.1
   Acetate + ATP + CoA => Acetyl-CoA + AMP + Diphosphate  (cytosol)
   Genes: WP_023647264.1 or WP_029015442.1

3. Alcohol dehydrogenase (ethanol) (ALCD2x), EC 1.1.1.71
   Ethanol + NAD+ <=> Acetaldehyde + H+ + NADH  (cytosol)
   Genes: WP_023647031.1

4. Aldose reductase (acetol) (ALR3)
   Acetol + H+ + NADPH => (S)-Propane-1,2-diol + NADP+  (cytosol)

5. (S)-Malate:(acceptor) oxidoreductase (DMALRED), EC 1.1.5.4
   FAD + L-Malate => FADH2 + Oxaloacetate  (cytosol)
   Genes: WP_051339133.1